Protein modification > phosphorylation > protein serine/threonine phosphatase superfamily > PPP Fe-Zn-dependent phosphatase families > PP1-class phosphatase complex > catalytic component
Cucumis sativus, MapMan bin assignment (MapMan store resource 536)

Identifier: 18.4.25.1.1.1
Parent bin: Protein modification > phosphorylation > protein serine/threonine phosphatase superfamily > PPP Fe-Zn-dependent phosphatase families > PP1-class phosphatase complex

Genes assigned to this bin (6):
- csav3_6g001450
- csav3_3g012160
- csav3_1g045580
- csav3_3g032960
- csav3_2g006670
- csav3_5g008430
